Inositol phosphate metabolism - Malaciobacter pacificus
KEGG pathway apai00562
Organism: Malaciobacter pacificus (Prokaryotes > Bacteria > Campylobacterota > Malaciobacter)
The steps and any description are KEGG's general ones. This genome's genes are matched to them by orthology.
Class: Metabolism > Carbohydrate metabolism

Reactions
1D-myo-Inositol 3-phosphate => myo-Inositol. 1D-myo-Inositol 3-phosphate + H2O <=> myo-Inositol + Orthophosphate (R01187, EC 3.1.3.25). Catalysed by myo-inositol-1(or 4)-monophosphatase: suhB (APAC_0483), APAC_1752.
Inositol 1-phosphate => myo-Inositol. Inositol 1-phosphate + H2O <=> myo-Inositol + Orthophosphate (R01185, EC 3.1.3.25). Catalysed by myo-inositol-1(or 4)-monophosphatase: suhB, APAC_1752.
Glycerone phosphate => D-Glyceraldehyde 3-phosphate. D-Glyceraldehyde 3-phosphate <=> Glycerone phosphate (R01015, EC 5.3.1.1). Catalysed by triosephosphate isomerase (TIM): tpiA (APAC_0251).
myo-Inositol 4-phosphate => myo-Inositol. myo-Inositol 4-phosphate + H2O <=> myo-Inositol + Orthophosphate (R01186, EC 3.1.3.25). Catalysed by myo-inositol-1(or 4)-monophosphatase: suhB, APAC_1752.
